Transport, Outer Membrane in Microbacterium testaceum StLB037
Subsystem of EMBL GEMs Microbacterium testaceum StLB037, a genome-scale metabolic model of Microbacterium testaceum StLB037. It holds 7 reactions and 2 genes.
The model file names no subsystems; reactions are grouped by the subsystem or pathway that their identifiers have in BiGG, VMH, KEGG or MetaCyc, so a group may be only a fragment of its pathway.

reaction | equation | compartment | EC | gene rule | PMID
2DHGLCNtex: Ketogluconate transport via diffusion  extracellular to periplasm | 2-Dehydro-D-gluconate [extracellular space] <=> 2-Dehydro-D-gluconate [periplasm] | several | - | - | -
BZALCtex: Benzyl alcohol transport via diffusion (extraorganism to periplasm) | Benzyl alcohol [periplasm] <=> Benzyl alcohol [extracellular space] | several | - | - | -
CATECHOLtex: Catechol transport via diffusion  extracellular to periplasm | Catechol [extracellular space] <=> Catechol [periplasm] | several | - | - | -
HPAtex: 4-hydroxyphenylacetate transport via diffusion (extracellular to periplasm) | 4-Hydroxyphenylacetate [extracellular space] <=> 4-Hydroxyphenylacetate [periplasm] | several | - | WP_013584525.1 or WP_043362470.1 | -
PHEMEtiex: Protoheme transport irreversible out via diffusion (periplasm to extracellular) | Protoheme [periplasm] => Protoheme [extracellular space] | several | - | - | -
URItex: Uridine transport via diffusion (extracellular to periplasm) | Uridine [extracellular space] <=> Uridine [periplasm] | several | - | - | -
VANLNtex: Vanillin transport via diffusion  extracellular to periplasm | Vanillin [extracellular space] <=> Vanillin [periplasm] | several | - | - | -

Genes: WP_013584525.1, WP_043362470.1